MapMan bin: RNA biosynthesis > transcriptional regulation (part 2 of 2)
Species: Utricularia gibba
Database: MapMan bin assignment (PLAZA 5.0)
Identifier: 15.5
Parent bin: RNA biosynthesis
Child terms with annotated genes: RNA biosynthesis > transcriptional regulation > C2C2 transcription factor superfamily (108); RNA biosynthesis > transcriptional regulation > transcription factor (E2F) (6); RNA biosynthesis > transcriptional regulation > transcription factor (GRAS) (50); RNA biosynthesis > transcriptional regulation > transcription factor (MADS/AGL) (11); RNA biosynthesis > transcriptional regulation > transcription factor (C2H2-ZF) (109); RNA biosynthesis > transcriptional regulation > transcription factor (C3H-ZF) (44); RNA biosynthesis > transcriptional regulation > transcription factor (NAC) (74); RNA biosynthesis > transcriptional regulation > transcription factor (SBP) (27); RNA biosynthesis > transcriptional regulation > transcription factor (TCP) (36); RNA biosynthesis > transcriptional regulation > MYB  transcription factor superfamily (162); RNA biosynthesis > transcriptional regulation > transcription factor (Trihelix) (33); RNA biosynthesis > transcriptional regulation > transcription factor (TUB) (13); RNA biosynthesis > transcriptional regulation > WRKY transcription factor activity (27); RNA biosynthesis > transcriptional regulation > transcription factor (ARR-B) (12); RNA biosynthesis > transcriptional regulation > transcription factor (AS2/LOB) (43); RNA biosynthesis > transcriptional regulation > transcription factor (ARID) (6); RNA biosynthesis > transcriptional regulation > transcription factor (CAMTA) (6); RNA biosynthesis > transcriptional regulation > transcription factor (ELF3) (4); RNA biosynthesis > transcriptional regulation > transcription factor (GeBP) (7); RNA biosynthesis > transcriptional regulation > transcription factor (PHD) (5); RNA biosynthesis > transcriptional regulation > Homeobox  transcription factor superfamily (148); RNA biosynthesis > transcriptional regulation > transcription factor (bHLH) (154); RNA biosynthesis > transcriptional regulation > transcription factor (S1Fa) (1); RNA biosynthesis > transcriptional regulation > transcription factor (BBR/BPC) (7); RNA biosynthesis > transcriptional regulation > transcription factor (BSD) (9); RNA biosynthesis > transcriptional regulation > transcription factor (VOZ) (2); RNA biosynthesis > transcriptional regulation > transcription factor (OFP) (19); RNA biosynthesis > transcriptional regulation > phosphatase-type transcription factor (DBP) (6); RNA biosynthesis > transcriptional regulation > transcription factor (BZR) (10); RNA biosynthesis > transcriptional regulation > transcription factor (LFY) (2); RNA biosynthesis > transcriptional regulation > transcription factor (LIM) (8); RNA biosynthesis > transcriptional regulation > bZIP  transcription factor superfamily (96); RNA biosynthesis > transcriptional regulation > transcription factor (HRT) (1); RNA biosynthesis > transcriptional regulation > transcription factor (PLATZ) (15); RNA biosynthesis > transcriptional regulation > transcription factor (TIFY) (15); RNA biosynthesis > transcriptional regulation > transcription factor (SRS) (11); RNA biosynthesis > transcriptional regulation > transcription factor (SAP) (2); RNA biosynthesis > transcriptional regulation > transcription factor (HUA2) (3); RNA biosynthesis > transcriptional regulation > transcription factor (DPB3) (2); RNA biosynthesis > transcriptional regulation > NF-Y transcription factor complex (20); RNA biosynthesis > transcriptional regulation > B3  transcription factor superfamily (33); RNA biosynthesis > transcriptional regulation > GRF-GIF transcription factor complex (23); RNA biosynthesis > transcriptional regulation > transcriptional repression (31); RNA biosynthesis > transcriptional regulation > transcriptional co-activator (BET/GTE) (8); RNA biosynthesis > transcriptional regulation > transcriptional co-activator (P15) (2); RNA biosynthesis > transcriptional regulation > transcriptional co-regulator (Pirin) (2); RNA biosynthesis > transcriptional regulation > NIN-like  transcription factor superfamily (9); RNA biosynthesis > transcriptional regulation > AP2/ERF  transcription factor superfamily (127); RNA biosynthesis > transcriptional regulation > AHL transcription factor superfamily (43); RNA biosynthesis > transcriptional regulation > transcription factor (TCX/CPP) (9)

RNA biosynthesis > transcriptional regulation > Homeobox  transcription factor superfamily, continued:
unitig_748.g8481 unitig_0.g1544 unitig_748.g7932 unitig_736.g22718 unitig_744.g24142 unitig_62.g23403 unitig_37.g12242 unitig_0.g2612 unitig_85.g27409 unitig_699.g19143 unitig_748.g8480 unitig_744.g24331 unitig_744.g24124 unitig_8.g3938 unitig_22.g6805 unitig_747.g22015 unitig_899.g15522 unitig_746.g26538 unitig_0.g1186 unitig_0.g1511 unitig_899.g15620 unitig_748.g7180 unitig_37.g12079 unitig_748.g8521 unitig_0.g2522
unitig_744.g24597 unitig_22.g5143 unitig_8.g4861 unitig_37.g12148 unitig_748.g7521 unitig_736.g22225 unitig_52.g17597 unitig_8.g3204 unitig_20.g31263 unitig_8.g3559 unitig_21.g20889 unitig_27.g25179 unitig_62.g23735 unitig_8.g4387 unitig_27.g25215 unitig_52.g17612 unitig_899.g15510 unitig_0.g2561 unitig_26.g9317 unitig_578.g15775 unitig_37.g12618 unitig_9.g29493 unitig_699.g19115 unitig_46.g18545 unitig_22.g6718
unitig_747.g21578 unitig_32.g10705 unitig_899.g15134 unitig_26.g9690 unitig_21.g20892 unitig_0.g2676 unitig_62.g23511 unitig_899.g15240 unitig_0.g2705 unitig_749.g13812 unitig_86.g29840 unitig_744.g24410 unitig_749.g13237 unitig_22.g5113 unitig_62.g23461 unitig_748.g8433 unitig_899.g14500 unitig_748.g7431 unitig_744.g24260 unitig_27.g24792 unitig_26.g8780 unitig_22.g6017 unitig_37.g12736 unitig_899.g14710 unitig_736.g22731
unitig_26.g8839 unitig_749.g13681 unitig_8.g3991 unitig_22.g6529 unitig_747.g21166 unitig_8.g4957 unitig_747.g21172 unitig_747.g21765 unitig_22.g6142 unitig_0.g2229 unitig_21.g20655 unitig_26.g10168 unitig_748.g8109 unitig_748.g7088 unitig_744.g24302 unitig_747.g21839 unitig_747.g21983 unitig_899.g14594 unitig_26.g10311 unitig_32.g11029 unitig_26.g9775 unitig_747.g21995 unitig_578.g16072

RNA biosynthesis > transcriptional regulation > transcription factor (bHLH) (154):
unitig_0.g1086, unitig_0.g1379, unitig_0.g1454, unitig_0.g150, unitig_0.g1719, unitig_0.g1779, unitig_0.g1805, unitig_0.g2346, unitig_0.g2381, unitig_0.g2520, unitig_0.g2581, unitig_0.g2858, unitig_0.g414, unitig_0.g489, unitig_0.g550, unitig_0.g845, unitig_0.g875, unitig_0.g90, unitig_0.g952, unitig_0.g955, unitig_21.g20006, unitig_21.g20212, unitig_21.g20333, unitig_21.g20618, unitig_21.g20783,
unitig_22.g5161, unitig_22.g5422, unitig_22.g5501, unitig_22.g5506, unitig_22.g5540, unitig_22.g5577, unitig_22.g5714, unitig_22.g6260, unitig_22.g6525, unitig_22.g6867, unitig_22.g6914, unitig_24.g30585, unitig_26.g10124, unitig_26.g10270, unitig_26.g10308, unitig_26.g10326, unitig_26.g8788, unitig_26.g8836, unitig_26.g9332, unitig_26.g9382, unitig_26.g9597, unitig_27.g24927, unitig_27.g25084, unitig_27.g25206, unitig_32.g10646,
unitig_32.g10663, unitig_32.g10837, unitig_32.g10876, unitig_32.g11803, unitig_32.g11808, unitig_32.g11849, unitig_32.g11879, unitig_37.g12509, unitig_37.g12642, unitig_37.g12712, unitig_37.g12947, unitig_43.g31046, unitig_46.g17913, unitig_46.g18550, unitig_46.g18699, unitig_52.g17086, unitig_52.g17205, unitig_52.g17274, unitig_52.g17443, unitig_52.g17580, unitig_578.g15742, unitig_578.g15947, unitig_578.g16078, unitig_578.g16169, unitig_578.g16434,
unitig_578.g16500, unitig_578.g16514, unitig_578.g16706, unitig_578.g16763, unitig_61.g26112, unitig_61.g26214, unitig_61.g26260, unitig_62.g23194, unitig_62.g23378, unitig_62.g23463, unitig_62.g23475, unitig_62.g23492, unitig_62.g23628, unitig_62.g23791, unitig_62.g23863, unitig_64.g29773, unitig_699.g19044, unitig_699.g19070, unitig_699.g19665, unitig_699.g19720, unitig_699.g19782, unitig_699.g19787, unitig_699.g19865, unitig_699.g19903, unitig_699.g19904,
unitig_699.g19918, unitig_736.g22286, unitig_736.g22294, unitig_736.g22549, unitig_736.g22620, unitig_736.g22792, unitig_744.g23976, unitig_744.g24251, unitig_744.g24461, unitig_744.g24638, unitig_747.g21174, unitig_747.g21191, unitig_747.g21192, unitig_747.g21852, unitig_748.g7039, unitig_748.g7095, unitig_748.g7241, unitig_748.g7448, unitig_748.g8277, unitig_748.g8312, unitig_748.g8579, unitig_748.g8744, unitig_749.g13236, unitig_749.g13595, unitig_749.g13815,
unitig_749.g13850, unitig_749.g13974, unitig_749.g14229, unitig_750.g28434, unitig_8.g3199, unitig_8.g3210, unitig_8.g3920, unitig_8.g3922, unitig_8.g3945, unitig_8.g4509, unitig_8.g4604, unitig_8.g4857, unitig_8.g4884, unitig_8.g4929, unitig_85.g27194, unitig_85.g27218, unitig_85.g27319, unitig_88.g27617, unitig_88.g27703, unitig_899.g14746, unitig_899.g14795, unitig_899.g14849, unitig_899.g15083, unitig_899.g15329, unitig_899.g15363,
unitig_899.g15449, unitig_899.g15513, unitig_92.g28122, unitig_92.g28219

RNA biosynthesis > transcriptional regulation > transcription factor (S1Fa) (1):
unitig_26.g9219

RNA biosynthesis > transcriptional regulation > transcription factor (BBR/BPC) (7):
unitig_748.g7762, unitig_26.g9367, unitig_52.g17041, unitig_52.g17294, unitig_62.g23815, unitig_62.g23752, unitig_749.g13645

RNA biosynthesis > transcriptional regulation > transcription factor (BSD) (9):
unitig_21.g20289, unitig_22.g6638, unitig_26.g8939, unitig_37.g13117, unitig_62.g23427, unitig_744.g24486, unitig_749.g14061, unitig_899.g14588, unitig_899.g15239

RNA biosynthesis > transcriptional regulation > transcription factor (VOZ) (2):
unitig_578.g16437, unitig_8.g4628

RNA biosynthesis > transcriptional regulation > transcription factor (OFP) (19):
unitig_0.g2805 unitig_22.g5137 unitig_22.g5138 unitig_22.g6759 unitig_26.g9143 unitig_27.g24885 unitig_27.g25032 unitig_578.g15815 unitig_578.g15817 unitig_699.g19591 unitig_736.g22539 unitig_746.g26780 unitig_747.g21872 unitig_748.g8770 unitig_749.g13669 unitig_749.g14308 unitig_8.g3219 unitig_8.g3556 unitig_8.g4298

RNA biosynthesis > transcriptional regulation > phosphatase-type transcription factor (DBP) (6):
unitig_0.g508, unitig_578.g16636, unitig_699.g19983, unitig_748.g7369, unitig_85.g27190, unitig_899.g14727

RNA biosynthesis > transcriptional regulation > transcription factor (BZR) (10):
unitig_26.g10032, unitig_26.g10086, unitig_26.g8956, unitig_26.g9829, unitig_578.g16722, unitig_736.g22554, unitig_748.g7825, unitig_749.g13706, unitig_85.g27235, unitig_899.g14503

RNA biosynthesis > transcriptional regulation > transcription factor (LFY) (2):
unitig_61.g26224, unitig_0.g1099

RNA biosynthesis > transcriptional regulation > transcription factor (LIM) (8):
unitig_749.g13768, unitig_8.g4876, unitig_578.g16151, unitig_26.g9732, unitig_0.g2768, unitig_749.g13785, unitig_0.g1994, unitig_748.g7108

RNA biosynthesis > transcriptional regulation > bZIP  transcription factor superfamily (96):
unitig_899.g15446 unitig_578.g16345 unitig_62.g23907 unitig_736.g22724 unitig_62.g23799 unitig_749.g14142 unitig_32.g11820 unitig_26.g9348 unitig_899.g15117 unitig_26.g10022 unitig_62.g23429 unitig_8.g4814 unitig_0.g392 unitig_21.g20150 unitig_748.g8661 unitig_8.g4868 unitig_744.g24276 unitig_748.g8518 unitig_60.g25629 unitig_0.g2613 unitig_46.g18313 unitig_21.g20304 unitig_748.g7757 unitig_746.g26845 unitig_62.g23619
unitig_736.g22287 unitig_699.g19804 unitig_746.g26889 unitig_747.g21945 unitig_0.g2063 unitig_0.g86 unitig_62.g23395 unitig_88.g27733 unitig_32.g11175 unitig_88.g27808 unitig_578.g16243 unitig_21.g20787 unitig_746.g26667 unitig_32.g11853 unitig_62.g23334 unitig_699.g19892 unitig_46.g18482 unitig_0.g260 unitig_899.g15549 unitig_37.g12786 unitig_22.g5122 unitig_32.g10656 unitig_52.g17683 unitig_749.g13679 unitig_60.g25656
unitig_22.g6061 unitig_21.g20815 unitig_744.g24272 unitig_26.g9887 unitig_52.g17437 unitig_52.g16900 unitig_46.g17961 unitig_37.g12938 unitig_32.g10689 unitig_749.g13916 unitig_899.g15323 unitig_37.g12705 unitig_699.g19757 unitig_0.g2400 unitig_744.g24169 unitig_21.g20834 unitig_899.g15203 unitig_37.g12563 unitig_899.g15582 unitig_22.g6535 unitig_747.g21325 unitig_8.g4531 unitig_748.g8174 unitig_32.g10939 unitig_0.g2434
unitig_26.g10267 unitig_747.g21256 unitig_85.g27164 unitig_21.g20679 unitig_578.g16747 unitig_52.g17604 unitig_744.g24253 unitig_26.g10002 unitig_37.g13010 unitig_60.g25664 unitig_736.g22296 unitig_747.g21556 unitig_37.g12765 unitig_747.g21820 unitig_7.g29869 unitig_699.g19859 unitig_22.g6550 unitig_22.g6180 unitig_736.g22936 unitig_52.g17629 unitig_899.g15625

RNA biosynthesis > transcriptional regulation > transcription factor (HRT) (1):
unitig_0.g218

RNA biosynthesis > transcriptional regulation > transcription factor (PLATZ) (15):
unitig_578.g16099, unitig_8.g3825, unitig_46.g17967, unitig_699.g19785, unitig_744.g24310, unitig_8.g4907, unitig_8.g4370, unitig_27.g25389, unitig_21.g20551, unitig_52.g17207, unitig_22.g5386, unitig_749.g13775, unitig_8.g4720, unitig_578.g15780, unitig_0.g1838

RNA biosynthesis > transcriptional regulation > transcription factor (TIFY) (15):
- unitig_0.g136
- unitig_26.g9185
- unitig_26.g9758
- unitig_27.g25311
- unitig_37.g12225
- unitig_46.g18533
- unitig_52.g17282
- unitig_578.g16404
- unitig_62.g23742
- unitig_699.g19258
- unitig_750.g28460
- unitig_8.g3539
- unitig_8.g4682
- unitig_85.g27248
- unitig_899.g15183

RNA biosynthesis > transcriptional regulation > transcription factor (SRS) (11):
- unitig_21.g20799
- unitig_37.g12823
- unitig_748.g8670
- unitig_736.g22637
- unitig_899.g14632
- unitig_32.g11822
- unitig_22.g6193
- unitig_46.g17945
- unitig_8.g2990
- unitig_37.g12837
- unitig_899.g14986

RNA biosynthesis > transcriptional regulation > transcription factor (SAP) (2):
unitig_748.g7200, unitig_0.g2684

RNA biosynthesis > transcriptional regulation > transcription factor (HUA2) (3):
unitig_749.g13744 unitig_8.g2890 unitig_26.g10155

RNA biosynthesis > transcriptional regulation > transcription factor (DPB3) (2):
unitig_699.g19196, unitig_26.g10395

RNA biosynthesis > transcriptional regulation > NF-Y transcription factor complex (20):
- unitig_0.g1248
- unitig_0.g297
- unitig_26.g10041
- unitig_26.g9177
- unitig_32.g11735
- unitig_37.g12075
- unitig_61.g26122
- unitig_61.g26371
- unitig_62.g23300
- unitig_62.g23325
- unitig_699.g19423
- unitig_746.g26758
- unitig_749.g14233
- unitig_749.g14338
- unitig_8.g3785
- unitig_85.g27349
- unitig_85.g27358
- unitig_899.g14675
- unitig_899.g15223
- unitig_90.g27473

RNA biosynthesis > transcriptional regulation > B3  transcription factor superfamily (33):
unitig_0.g174, unitig_14.g30623, unitig_22.g5132, unitig_22.g5631, unitig_22.g6217, unitig_22.g6668, unitig_26.g10223, unitig_26.g9636, unitig_27.g25243, unitig_32.g11108, unitig_46.g18598, unitig_52.g17140, unitig_578.g15962, unitig_578.g16369, unitig_60.g25452, unitig_60.g25727, unitig_61.g26370, unitig_62.g23261, unitig_62.g23267, unitig_62.g23715, unitig_699.g19253, unitig_748.g8006, unitig_748.g8248, unitig_749.g13309, unitig_749.g13448,
unitig_8.g3006, unitig_8.g3546, unitig_8.g3585, unitig_8.g3648, unitig_8.g4209, unitig_85.g27244, unitig_899.g14657, unitig_899.g14920

RNA biosynthesis > transcriptional regulation > GRF-GIF transcription factor complex (23):
- unitig_52.g16864
- unitig_0.g2446
- unitig_699.g19428
- unitig_0.g2836
- unitig_32.g10675
- unitig_8.g3578
- unitig_749.g14242
- unitig_22.g5634
- unitig_21.g20615
- unitig_21.g20558
- unitig_8.g4856
- unitig_578.g16172
- unitig_747.g21926
- unitig_26.g9247
- unitig_748.g8686
- unitig_744.g24022
- unitig_748.g7282
- unitig_749.g14291
- unitig_744.g24115
- unitig_8.g4145
- unitig_26.g9183
- unitig_21.g20982
- unitig_22.g5375

RNA biosynthesis > transcriptional regulation > transcriptional repression (31):
unitig_21.g20183, unitig_27.g24948, unitig_0.g1162, unitig_62.g23809, unitig_899.g15100, unitig_26.g9477, unitig_62.g23523, unitig_0.g2214, unitig_60.g25785, unitig_61.g26293, unitig_748.g7558, unitig_899.g15324, unitig_46.g18219, unitig_8.g4489, unitig_21.g20029, unitig_22.g6724, unitig_748.g7364, unitig_578.g16738, unitig_0.g136, unitig_22.g5306, unitig_26.g9786, unitig_578.g15927, unitig_747.g21762, unitig_8.g3756, unitig_32.g11669,
unitig_747.g21357, unitig_749.g13820, unitig_46.g18242, unitig_736.g22274, unitig_747.g21582, unitig_52.g17542

RNA biosynthesis > transcriptional regulation > transcriptional co-activator (BET/GTE) (8):
- unitig_0.g2271
- unitig_0.g891
- unitig_32.g10850
- unitig_52.g17398
- unitig_52.g17648
- unitig_61.g26046
- unitig_62.g23365
- unitig_748.g8305

RNA biosynthesis > transcriptional regulation > transcriptional co-activator (P15) (2):
unitig_37.g12356, unitig_748.g7694

RNA biosynthesis > transcriptional regulation > transcriptional co-regulator (Pirin) (2):
unitig_578.g16340, unitig_746.g26706

RNA biosynthesis > transcriptional regulation > NIN-like  transcription factor superfamily (9):
- unitig_750.g28413
- unitig_578.g16259
- unitig_26.g9647
- unitig_18.g30048
- unitig_21.g20585
- unitig_0.g2521
- unitig_8.g4802
- unitig_26.g8849
- unitig_18.g30049

RNA biosynthesis > transcriptional regulation > AP2/ERF  transcription factor superfamily (127):
- unitig_0.g1090
- unitig_0.g2448
- unitig_0.g2460
- unitig_0.g2490
- unitig_0.g2863
- unitig_0.g362
- unitig_0.g405
- unitig_0.g475
- unitig_0.g549
- unitig_21.g20744
- unitig_22.g5339
- unitig_22.g5570
- unitig_22.g5808
- unitig_22.g6555
- unitig_22.g6766
- unitig_26.g10127
- unitig_26.g10260
- unitig_26.g10345
- unitig_26.g10432
- unitig_26.g8875
- unitig_26.g8918
- unitig_26.g8971
- unitig_26.g9341
- unitig_26.g9438
- unitig_26.g9945
- unitig_27.g24902
- unitig_27.g24957
- unitig_27.g24972
- unitig_27.g24973
- unitig_27.g25191
- unitig_27.g25243
- unitig_27.g25250
- unitig_27.g25334
- unitig_32.g10713
- unitig_32.g10767
- unitig_32.g10768
- unitig_32.g10781
- unitig_32.g10841
- unitig_32.g10916
- unitig_32.g11179
- unitig_32.g11258
- unitig_32.g11500
- unitig_32.g11552
- unitig_32.g11614
- unitig_37.g11952
- unitig_37.g11954
- unitig_37.g12229
- unitig_37.g12258
- unitig_37.g12295
- unitig_37.g12461
- unitig_37.g12487
- unitig_37.g12488
- unitig_37.g12514
- unitig_37.g12942
- unitig_37.g13085
- unitig_44.g31555
- unitig_46.g17908
- unitig_46.g17989
- unitig_46.g18537
- unitig_46.g18584
- unitig_46.g18630
- unitig_46.g18683
- unitig_46.g18734
- unitig_46.g18763
- unitig_52.g17136
- unitig_52.g17141
- unitig_52.g17471
- unitig_52.g17722
- unitig_578.g15986
- unitig_578.g16122
- unitig_578.g16286
- unitig_578.g16423
- unitig_60.g25583
- unitig_60.g25811
- unitig_61.g26124
- unitig_62.g23328
- unitig_62.g23715
- unitig_699.g19020
- unitig_699.g19096
- unitig_699.g19109
- unitig_699.g19491
- unitig_699.g19568
- unitig_699.g19750
- unitig_736.g22344
- unitig_736.g22514
- unitig_736.g22632
- unitig_736.g22671
- unitig_744.g24138
- unitig_744.g24237
- unitig_744.g24330
- unitig_746.g26678
- unitig_746.g26703
- unitig_747.g21155
- unitig_747.g21199
- unitig_747.g21424
- unitig_747.g21623
- unitig_747.g21755
- unitig_748.g7117
- unitig_748.g7411
- unitig_748.g7505
- unitig_748.g7707
- unitig_748.g7736
- unitig_748.g8384
- unitig_748.g8398
- unitig_748.g8399
- unitig_748.g8475
- unitig_748.g8630
- unitig_749.g13178
- unitig_749.g13309
- unitig_749.g13332
- unitig_749.g13591
- unitig_749.g13672
- unitig_749.g13852
- unitig_749.g13913
- unitig_749.g14038
- unitig_8.g2933
- unitig_8.g3260
- unitig_8.g3605
- unitig_8.g3783
- unitig_8.g3979
- unitig_88.g27635
- unitig_899.g14433
- unitig_899.g14670
- unitig_899.g15016
- unitig_899.g15182
- unitig_899.g15281
- unitig_899.g15317

RNA biosynthesis > transcriptional regulation > AHL transcription factor superfamily (43):
- unitig_0.g1014
- unitig_0.g1270
- unitig_0.g1350
- unitig_0.g2787
- unitig_0.g2862
- unitig_11.g32401
- unitig_21.g20173
- unitig_21.g20379
- unitig_22.g5226
- unitig_22.g5377
- unitig_22.g5725
- unitig_22.g5729
- unitig_26.g9266
- unitig_26.g9322
- unitig_32.g10677
- unitig_32.g11140
- unitig_32.g11832
- unitig_37.g11936
- unitig_578.g15744
- unitig_578.g16027
- unitig_578.g16377
- unitig_578.g16706
- unitig_61.g26391
- unitig_61.g26409
- unitig_699.g19778
- unitig_744.g24081
- unitig_744.g24106
- unitig_744.g24432
- unitig_744.g24571
- unitig_747.g21797
- unitig_748.g7772
- unitig_748.g7776
- unitig_748.g8684
- unitig_749.g14316
- unitig_749.g14371
- unitig_76.g29090
- unitig_8.g3598
- unitig_8.g3626
- unitig_8.g3822
- unitig_8.g4960
- unitig_8.g4984
- unitig_88.g27611
- unitig_88.g27761

RNA biosynthesis > transcriptional regulation > transcription factor (TCX/CPP) (9):
unitig_32.g11725, unitig_749.g14073, unitig_27.g24905, unitig_899.g14872, unitig_27.g24904, unitig_52.g17308, unitig_26.g8952, unitig_748.g7301, unitig_0.g2803
